# Pentose and glucuronate interconversions - Paraconexibacter antarcticus
KEGG pathway parn00040
Organism: Paraconexibacter antarcticus (Prokaryotes > Bacteria > Actinomycetota > Paraconexibacter)
Derived from the reference map by orthology, which does not show that the pathway is active here.
Class: Metabolism > Carbohydrate metabolism

Reactions:
UDP-glucose <=> UDP-glucuronate. UDP-glucose + H2O + 2 NAD+ <=> UDP-glucuronate + 2 NADH + 2 H+ (R00286, EC 1.1.1.22). Catalysed by UDPglucose 6-dehydrogenase: NBH00_06430.
beta-D-Glucuronoside => D-Glucuronate. H2O + beta-D-Glucuronoside <=> D-Glucuronate + Alcohol (R01478, EC 3.2.1.31). Catalysed by beta-glucuronidase: NBH00_24465, NBH00_07960.
D-Glucose 1-phosphate => UDP-glucose. UTP + D-Glucose 1-phosphate <=> Diphosphate + UDP-glucose (R00289, EC 2.7.7.9). Catalysed by UTP--glucose-1-phosphate uridylyltransferase: NBH00_06460, NBH00_10495.
D-Ribulose 5-phosphate <=> D-Xylulose 5-phosphate (R01529, EC 5.1.3.1). Catalysed by ribulose-phosphate 3-epimerase: rpe (NBH00_17400).
